Arginine and proline metabolism in Helicobacter typhlonius
Subsystem of EMBL GEMs Helicobacter typhlonius, a genome-scale metabolic model of Helicobacter typhlonius. It holds 20 reactions and 18 genes.
The model file names no subsystems; reactions are grouped by the subsystem or pathway that their identifiers have in BiGG, VMH, KEGG or MetaCyc, so a group may be only a fragment of its pathway.

1. 4-aminobutyrate transaminase, EC 2.6.1.19
   4-Aminobutanoate + 2-Oxoglutarate -> L-Glutamate + Succinic semialdehyde  (cytosol)
   Genes: BN2458_RS00505 [WP_034328109_1]

2. N-acetylglutamate synthase, EC 2.3.1.1
   Acetyl-CoA + L-Glutamate -> N-Acetyl-L-glutamate + Coenzyme A + H+  (cytosol)
   Genes: BN2458_RS08910 [WP_034325355_1] or argJ [WP_034343524_1]

3. Acetylglutamate kinase, EC 2.7.2.8
   N-Acetyl-L-glutamate + ATP -> N-Acetyl-L-glutamyl 5-phosphate + ADP  (cytosol)
   Genes: argB [WP_034325982_1]

4. N-acetyl-g-glutamyl-phosphate reductase, EC 1.2.1.38
   N-Acetyl-L-glutamate 5-semialdehyde + Nicotinamide adenine dinucleotide phosphate + Phosphate <-> N-Acetyl-L-glutamyl 5-phosphate + H+ + Nicotinamide adenine dinucleotide phosphate - reduced  (cytosol)
   Genes: argC [WP_034326236_1]

5. Acetylornithine transaminase, EC 2.6.1.11
   N2-Acetyl-L-ornithine + 2-Oxoglutarate <-> N-Acetyl-L-glutamate 5-semialdehyde + L-Glutamate  (cytosol)
   Genes: BN2458_RS00505 [WP_034328109_1]

6. Glutamate 5-kinase, EC 2.7.2.11
   ATP + L-Glutamate -> ADP + L-Glutamate 5-phosphate  (cytosol)
   Genes: proB [WP_034326873_1]

7. Glutamate-5-semialdehyde dehydrogenase, EC 1.2.1.41
   L-Glutamate 5-phosphate + H+ + Nicotinamide adenine dinucleotide phosphate - reduced -> L-Glutamate 5-semialdehyde + Nicotinamide adenine dinucleotide phosphate + Phosphate  (cytosol)
   Genes: BN2458_RS01465 [WP_034343495_1]

8. L-glutamate 5-semialdehyde dehydratase (spontaneous)
   L-Glutamate 5-semialdehyde -> 1-Pyrroline-5-carboxylate + H+ + H2O  (cytosol)
   Genes: none (spontaneous)

9. Pyrroline-5-carboxylate reductase, EC 1.5.1.2
   1-Pyrroline-5-carboxylate + 2 H+ + Nicotinamide adenine dinucleotide phosphate - reduced -> Nicotinamide adenine dinucleotide phosphate + L-Proline  (cytosol)
   Genes: BN2458_RS07985 [WP_058122087_1]

10. Adenosylmethionine decarboxylase, EC 4.1.1.50
   S-Adenosyl-L-methionine + H+ -> S-Adenosylmethioninamine + CO2  (cytosol)

11. Spermidine synthase, EC 2.5.1.16
   S-Adenosylmethioninamine + Putrescine -> 5-Methylthioadenosine + H+ + Spermidine  (cytosol)
   Genes: BN2458_RS02885 [WP_034343321_1]

12. Methylthioadenosine nucleosidase, EC 3.2.2.9
   5-Methylthioadenosine + H2O -> 5-Methylthio-D-ribose + Adenine  (cytosol)
   Genes: BN2458_RS08805 [WP_034326939_1] or BN2458_RS09335 [WP_034327866_1]

13. Glutathionylspermidine synthetase, EC 6.3.1.8, 6.3.1.9
   ATP + Reduced glutathione + Spermidine -> ADP + Glutathionylspermidine + H+ + Phosphate  (cytosol)
   Genes: BN2458_RS04970 [WP_034325720_1]

14. Glutathionylspermidine amidase, EC 3.5.1.-, 3.5.1.78
   Glutathionylspermidine + H2O -> Reduced glutathione + Spermidine  (cytosol)
   Genes: BN2458_RS04970 [WP_034325720_1]

15. Carbamoyl-phosphate synthase (glutamine-hydrolysing), EC 6.3.5.5
   2 ATP + L-Glutamine + H2O + Bicarbonate -> 2 ADP + Carbamoyl phosphate + L-Glutamate + 2 H+ + Phosphate  (cytosol)
   Genes: carB [WP_034326009_1] and carA [WP_034327141_1]

16. Ornithine carbamoyltransferase, EC 2.1.3.3
   Carbamoyl phosphate + Ornithine <-> L-Citrulline + H+ + Phosphate  (cytosol)
   Genes: argF [WP_034325958_1]

17. Argininosuccinate synthase, EC 6.3.4.5
   L-Aspartate + ATP + L-Citrulline -> AMP + N(omega)-(L-Arginino)succinate + H+ + Diphosphate  (cytosol)
   Genes: BN2458_RS09145 [WP_034342433_1]

18. Argininosuccinate lyase, EC 4.3.2.1
   N(omega)-(L-Arginino)succinate <-> L-Arginine + Fumarate  (cytosol)
   Genes: argH [WP_034327269_1]

19. Arginine decarboxylase, EC 4.1.1.19
   L-Arginine + H+ -> Agmatine + CO2  (cytosol)
   Genes: speA [WP_058122095_1]

20. Ornithine transaminase, EC 2.6.1.13
   2-Oxoglutarate + Ornithine -> L-Glutamate + L-Glutamate 5-semialdehyde  (cytosol)
   Genes: BN2458_RS00505 [WP_034328109_1]

Genes: BN2458_RS00505, argB, BN2458_RS08910, argJ, argC, speA, argH, BN2458_RS09145, carB, carA, BN2458_RS01465, proB, BN2458_RS04970, BN2458_RS08805, BN2458_RS09335, argF, BN2458_RS07985, BN2458_RS02885